MapMan bin: Protein biosynthesis > ribosome biogenesis > small ribosomal subunit (SSU) > SSU processome > pre-40S ribosomal subunit nuclear assembly > MPP10 module > assembly factor (Mpp10)
Species: Solanum lycopersicum
Database: MapMan bin assignment (PLAZA 5.0)
Identifier: 17.1.3.2.1.1.3
Parent bin: Protein biosynthesis > ribosome biogenesis > small ribosomal subunit (SSU) > SSU processome > pre-40S ribosomal subunit nuclear assembly > MPP10 module

Genes assigned to this bin (1):
- LOC101253879 (M phase phosphoprotein 10)
